Organism: Rhodobacter sphaeroides 2.4.1
Source: GCF_000012905Cyc 28.1 (computationally predicted pathway/genome database)

Reaction steps:
1. L-alanine => D-alanine (EC 5.1.1.1)
   enzyme: alanine racemase, encoded by alr (RSP_2460)

Genes (1): alr

Pathway name: alanine racemization

Identifier: PWY-8072
Pathway class: Other Amino Acid Biosynthesis
Linked pathways: L-alanine -> L-alanine Biosynthesis
Evidence: computational
